Histidine metabolism - Aquidulcibacter paucihalophilus
KEGG pathway apah00340
Organism: Aquidulcibacter paucihalophilus (Prokaryotes > Bacteria > Alphaproteobacteria > Aquidulcibacter)
Derived from the reference map by orthology, which does not show that the pathway is active here.
Class: Metabolism > Amino acid metabolism

Histidine biosynthesis, PRPP => histidine (module M00026, complete in this genome)
(1) 5-Phospho-alpha-D-ribose 1-diphosphate <=> 1-(5-Phospho-D-ribosyl)-ATP. 1-(5-Phospho-D-ribosyl)-ATP + Diphosphate <=> ATP + 5-Phospho-alpha-D-ribose 1-diphosphate (R01071, EC 2.4.2.17). Catalysed by ATP phosphoribosyltransferase: hisG (KB221_03280).
(2) 1-(5-Phospho-D-ribosyl)-ATP => Phosphoribosyl-AMP. 1-(5-Phospho-D-ribosyl)-ATP + H2O <=> Phosphoribosyl-AMP + Diphosphate (R04035, EC 3.6.1.31). Catalysed by phosphoribosyl-AMP cyclohydrolase / phosphoribosyl-ATP pyrophosphohydrolase: hisIE (KB221_03250).
(3) Phosphoribosyl-AMP => 5-(5-Phospho-D-ribosylaminoformimino)-1-(5-phosphoribosyl)-imidazole-4-carboxamide. Phosphoribosyl-AMP + H2O <=> 5-(5-Phospho-D-ribosylaminoformimino)-1-(5-phosphoribosyl)-imidazole-4-carboxamide (R04037, EC 3.5.4.19). Catalysed by phosphoribosyl-AMP cyclohydrolase / phosphoribosyl-ATP pyrophosphohydrolase: hisIE.
(4) 5-(5-Phospho-D-ribosylaminoformimino)-1-(5-phosphoribosyl)-imidazole-4-carboxamide <=> N-(5'-Phospho-D-1'-ribulosylformimino)-5-amino-1-(5''-phospho-D-ribosyl)-4-imidazolecarboxamide (R04640, EC 5.3.1.16). Catalysed by phosphoribosylformimino-5-aminoimidazole carboxamide ribotide isomerase: hisA (KB221_03260).
(5) N-(5'-Phospho-D-1'-ribulosylformimino)-5-amino-1-(5''-phospho-D-ribosyl)-4-imidazolecarboxamide => D-erythro-1-(Imidazol-4-yl)glycerol 3-phosphate. N-(5'-Phospho-D-1'-ribulosylformimino)-5-amino-1-(5''-phospho-D-ribosyl)-4-imidazolecarboxamide + L-Glutamine <=> D-erythro-1-(Imidazol-4-yl)glycerol 3-phosphate + 1-(5'-Phosphoribosyl)-5-amino-4-imidazolecarboxamide + L-Glutamate (R04558, EC 4.3.2.10). Catalysed by imidazole glycerol-phosphate synthase subunit HisF: hisF (KB221_03255), KB221_03530; imidazole glycerol-phosphate synthase subunit HisH: hisH (KB221_03265), hisH (KB221_03525).
(6) D-erythro-1-(Imidazol-4-yl)glycerol 3-phosphate => 3-(Imidazol-4-yl)-2-oxopropyl phosphate. D-erythro-1-(Imidazol-4-yl)glycerol 3-phosphate <=> 3-(Imidazol-4-yl)-2-oxopropyl phosphate + H2O (R03457, EC 4.2.1.19). Catalysed by imidazoleglycerol-phosphate dehydratase / histidinol-phosphatase: hisB (KB221_03270).
(7) 3-(Imidazol-4-yl)-2-oxopropyl phosphate <=> L-Histidinol phosphate. L-Histidinol phosphate + 2-Oxoglutarate <=> 3-(Imidazol-4-yl)-2-oxopropyl phosphate + L-Glutamate (R03243, EC 2.6.1.9). Catalysed by histidinol-phosphate aminotransferase: hisC (KB221_14950).
(8) L-Histidinol phosphate => L-Histidinol. L-Histidinol phosphate + H2O <=> L-Histidinol + Orthophosphate (R03013, EC 3.1.3.15). Catalysed by imidazoleglycerol-phosphate dehydratase / histidinol-phosphatase: hisB.
(9) L-Histidinol => L-Histidinal. L-Histidinol + NAD+ <=> L-Histidinal + NADH + H+ (R03012, EC 1.1.1.23). Catalysed by histidinol dehydrogenase: hisD (KB221_03275).
(10) L-Histidinal => L-Histidine. L-Histidinal + H2O + NAD+ <=> L-Histidine + NADH + H+ (R01163, EC 1.1.1.23). Catalysed by histidinol dehydrogenase: hisD.

Histidine degradation, histidine => N-formiminoglutamate => glutamate (module M00045, complete in this genome)
(1) L-Histidine => Urocanate. L-Histidine <=> Urocanate + Ammonia (R01168, EC 4.3.1.3). Catalysed by histidine ammonia-lyase: hutH (KB221_06215).
(2) Urocanate => 4-Imidazolone-5-propanoate. 4-Imidazolone-5-propanoate <=> Urocanate + H2O (R02914, EC 4.2.1.49). Catalysed by urocanate hydratase: KB221_06220.
(3) 4-Imidazolone-5-propanoate => N-Formimino-L-glutamate. 4-Imidazolone-5-propanoate + H2O <=> N-Formimino-L-glutamate (R02288, EC 3.5.2.7). Catalysed by imidazolonepropionase: hutI (KB221_06230).
(4) N-Formimino-L-glutamate => N-Formyl-L-glutamate. Reaction R02286. No gene is listed for this step.
(5) N-Formyl-L-glutamate => L-Glutamate. Reaction R00525. No gene is listed for this step.
- Alternative to steps 4-5: N-Formimino-L-glutamate => L-Glutamate. N-Formimino-L-glutamate + H2O <=> L-Glutamate + Formamide (R02285, EC 3.5.3.8). Catalysed by formiminoglutamase: KB221_06225.

Further reactions
- L-Glutamate + L-Cysteine => gamma-L-Glutamyl-L-cysteine. ATP + L-Glutamate + L-Cysteine <=> ADP + Orthophosphate + gamma-L-Glutamyl-L-cysteine (R00894, EC 6.3.2.2). Catalysed by glutamate---cysteine ligase: KB221_14045.

Modules complete in this genome
- Histidine biosynthesis, PRPP => histidine (M00026)
- Histidine degradation, histidine => N-formiminoglutamate => glutamate (M00045)
